Pathway: Alanine, aspartate and glutamate metabolism - Avibacterium paragallinarum
KEGG pathway apag00250
Organism: Avibacterium paragallinarum (Prokaryotes > Bacteria > other Gammaproteobacteria > Avibacterium)
Genes are placed on KEGG's reference pathway by orthology. The organism may not use every step.
Class: Metabolism > Amino acid metabolism

[Reactions]
* Succinate semialdehyde => Succinate. Succinate semialdehyde + NAD+ + H2O <=> Succinate + NADH + H+ (R00713, EC 1.2.1.16). Catalysed by succinate-semialdehyde dehydrogenase / glutarate-semialdehyde dehydrogenase: EIA51_05905.
* Succinate semialdehyde => Succinate. Succinate semialdehyde + NADP+ + H2O <=> Succinate + NADPH + H+ (R00714, EC 1.2.1.16, 1.2.1.79). Catalysed by succinate-semialdehyde dehydrogenase / glutarate-semialdehyde dehydrogenase: EIA51_05905.
* L-Glutamate <=> Ammonia + 2-Oxoglutarate. L-Glutamate + NADP+ + H2O <=> 2-Oxoglutarate + Ammonia + NADPH + H+ (R00248, EC 1.4.1.13). Catalysed by glutamate synthase (NADPH) large chain: EIA51_01025; glutamate synthase (NADPH) small chain: EIA51_01020.
* L-Glutamine + 2-Oxoglutarate => L-Glutamate. 2 L-Glutamate + NADP+ <=> L-Glutamine + 2-Oxoglutarate + NADPH + H+ (R00114, EC 1.4.1.13). Catalysed by glutamate synthase (NADPH) large chain: EIA51_01025; glutamate synthase (NADPH) small chain: EIA51_01020.
* L-Glutamate => L-Glutamine. ATP + L-Glutamate + Ammonia <=> ADP + Orthophosphate + L-Glutamine (R00253, EC 6.3.1.2). Catalysed by glutamine synthetase: EIA51_09905.
* L-Glutamine => Ammonia + L-Glutamate. L-Glutamine + H2O <=> L-Glutamate + Ammonia (R00256, EC 6.3.5.5). Catalysed by carbamoyl-phosphate synthase large subunit: EIA51_10610; carbamoyl-phosphate synthase small subunit: EIA51_10600.
* L-Glutamine => Carbamoyl phosphate. 2 ATP + L-Glutamine + HCO3- + H2O <=> 2 ADP + Orthophosphate + L-Glutamate + Carbamoyl phosphate (R00575, EC 6.3.5.5). Catalysed by carbamoyl-phosphate synthase large subunit: EIA51_10610; carbamoyl-phosphate synthase small subunit: EIA51_10600.
* L-Glutamine => D-Glucosamine 6-phosphate. L-Glutamine + D-Fructose 6-phosphate <=> L-Glutamate + D-Glucosamine 6-phosphate (R00768, EC 2.6.1.16). Catalysed by glutamine---fructose-6-phosphate transaminase (isomerizing): glmS (EIA51_00930).
* L-Glutamine => 5-Phosphoribosylamine. 5-Phosphoribosylamine + Diphosphate + L-Glutamate <=> L-Glutamine + 5-Phospho-alpha-D-ribose 1-diphosphate + H2O (R01072, EC 2.4.2.14). Catalysed by amidophosphoribosyltransferase: EIA51_05770.
* (S)-1-Pyrroline-5-carboxylate <=> L-Glutamate. (S)-1-Pyrroline-5-carboxylate + NAD+ + 2 H2O <=> L-Glutamate + NADH + H+ (R00707, EC 1.2.1.88). Catalysed by RHH-type transcriptional regulator, proline utilization regulon repressor / proline dehydrogenase / delta 1-pyrroline-5-carboxylate dehydrogenase: putA (EIA51_04795).
* (S)-1-Pyrroline-5-carboxylate <=> L-Glutamate. (S)-1-Pyrroline-5-carboxylate + NADP+ + 2 H2O <=> L-Glutamate + NADPH + H+ (R00708, EC 1.2.1.88). Catalysed by RHH-type transcriptional regulator, proline utilization regulon repressor / proline dehydrogenase / delta 1-pyrroline-5-carboxylate dehydrogenase: putA.
* L-Alanine <=> Pyruvate. L-Alanine + 2-Oxoglutarate <=> Pyruvate + L-Glutamate (R00258, EC 2.6.1.2). Catalysed by alanine-synthesizing transaminase: EIA51_03770.
* L-Aspartate <=> Oxaloacetate. L-Aspartate + 2-Oxoglutarate <=> Oxaloacetate + L-Glutamate (R00355, EC 2.6.1.1). Catalysed by aspartate aminotransferase: EIA51_06995.
* L-Aspartate => L-Asparagine. ATP + L-Aspartate + Ammonia <=> AMP + Diphosphate + L-Asparagine (R00483, EC 6.3.1.1). Catalysed by aspartate--ammonia ligase: EIA51_10995.
* L-Asparagine => L-Aspartate. L-Asparagine + H2O <=> L-Aspartate + Ammonia (R00485, EC 3.5.1.1). Catalysed by L-asparaginase: EIA51_01710.
* L-Aspartate => Fumarate. L-Aspartate <=> Fumarate + Ammonia (R00490, EC 4.3.1.1). Catalysed by aspartate ammonia-lyase: aspA (EIA51_09745).
* L-Aspartate => N6-(1,2-Dicarboxyethyl)-AMP. GTP + IMP + L-Aspartate <=> GDP + Orthophosphate + N6-(1,2-Dicarboxyethyl)-AMP (R01135, EC 6.3.4.4). Catalysed by adenylosuccinate synthase: purA (EIA51_03700).
* N6-(1,2-Dicarboxyethyl)-AMP => Fumarate. N6-(1,2-Dicarboxyethyl)-AMP <=> Fumarate + AMP (R01083, EC 4.3.2.2). Catalysed by adenylosuccinate lyase: EIA51_00180.
* L-Aspartate => N-(L-Arginino)succinate. ATP + L-Citrulline + L-Aspartate <=> AMP + Diphosphate + N-(L-Arginino)succinate (R01954, EC 6.3.4.5). Catalysed by argininosuccinate synthase: EIA51_08410.
* N-(L-Arginino)succinate => Fumarate. N-(L-Arginino)succinate <=> Fumarate + L-Arginine (R01086, EC 4.3.2.1). Catalysed by argininosuccinate lyase: EIA51_02025.
